Protoporphyrin-IX biosynthesis in Gordonia malaquae NBRC 108250

Class: Porphyrin-containing compound metabolism. Proteins placed by automatic annotation (unreviewed entries).

Sub-pathway: 5-aminolevulinate from L-glutamyl-tRNA(Glu)
Step 1 of 2: glutamyl-tRNA reductase (EC 1.2.1.70). Genes: hemA (GM1_007_01240, M3UIC1)
  (S)-4-amino-5-oxopentanoate + tRNA(Glu) + NADP(+) = L-glutamyl-tRNA(Glu) + NADPH + H(+) [RHEA:12344]
Step 2 of 2: glutamate-1-semialdehyde 2,1-aminomutase (EC 5.4.3.8). Genes: hemL (GM1_007_01340, M3UIC9)
  (S)-4-amino-5-oxopentanoate = 5-aminolevulinate [RHEA:14265]

Sub-pathway: coproporphyrinogen-III from 5-aminolevulinate
Step 1 of 4: porphobilinogen synthase (EC 4.2.1.24). Genes: hemB (GM1_007_01270, M3VAU5)
  2 5-aminolevulinate = porphobilinogen + 2 H2O + H(+) [RHEA:24064]
Step 4 of 4: uroporphyrinogen decarboxylase (EC 4.1.1.37). Genes: hemE (GM1_016_00110, M3UKV3)
  uroporphyrinogen III + 4 H(+) = coproporphyrinogen III + 4 CO2 [RHEA:19865]
